Organism: Cavenderia fasciculata. Proteins placed by automatic annotation (unreviewed entries).

Member: aminocarboxymuconate-semialdehyde decarboxylase (EC 4.1.1.45). Genes: acmsd (DFA_02702, F4Q048)
  (2Z,4Z)-2-amino-3-carboxymuconate 6-semialdehyde + H(+) = 2-aminomuconate 6-semialdehyde + CO2 [RHEA:16557]

Pathway: quinolate metabolism (secondary metabolite metabolism) in Cavenderia fasciculata.
